MapMan bin: Cytoskeleton organisation > microfilament network > actin polymerisation > formin actin filament elongation factor activities > group-I formin
Species: Zea mays
Database: MapMan bin assignment (MapMan store resource 537)
Identifier: 20.2.2.6.1
Parent bin: Cytoskeleton organisation > microfilament network > actin polymerisation > formin actin filament elongation factor activities

Genes assigned to this bin (17):
LOC103646895, LOC103632209, LOC100279401, LOC100384238, LOC100272525, LOC100192542, LOC103641446, LOC100281805, LOC103647736, LOC103626135, LOC103629298, LOC103643397, LOC103633375, LOC103626647, LOC103636403, LOC103627700, LOC103639456
